Organism: Erwinia piriflorinigrans CFBP 5888. Proteins placed by automatic annotation (unreviewed entries).

Sub-pathway: malonyl-CoA from acetyl-CoA
Step 1 of 1: biotin carboxylase (EC 6.3.4.14). Genes: accC (EPIR_0281, V5Z3Z5)
  N(6)-biotinyl-L-lysyl-[protein] + hydrogencarbonate + ATP = N(6)-carboxybiotinyl-L-lysyl-[protein] + ADP + phosphate + H(+) [RHEA:13501]
Step 1 of 1: acetyl-CoA carboxytransferase (EC 2.1.3.15). Genes: accD (EPIR_2497, V5ZAA6), accA (EPIR_2794, V5ZAU0)
  N(6)-carboxybiotinyl-L-lysyl-[protein] + acetyl-CoA = N(6)-biotinyl-L-lysyl-[protein] + malonyl-CoA [RHEA:54728]

Pathway: malonyl-CoA biosynthesis (lipid metabolism) in Erwinia piriflorinigrans CFBP 5888.
